MapMan bin: Protein homeostasis > ubiquitin-proteasome system > ubiquitin-fold protein deconjugation > RUB deconjugation > COP9 signalosome complex > component CSN6
Species: Solanum lycopersicum
Database: MapMan bin assignment (MapMan store resource 539)
Identifier: 19.2.3.3.1.6
Parent bin: Protein homeostasis > ubiquitin-proteasome system > ubiquitin-fold protein deconjugation > RUB deconjugation > COP9 signalosome complex

Genes assigned to this bin (1):
- LOC101259087 (COP9 signalosome complex subunit 6a)
